(R)-mevalonate biosynthesis in Leucocoprinus leucothites

Class: Metabolic intermediate biosynthesis. Proteins placed by automatic annotation (unreviewed entries).

Sub-pathway: (R)-mevalonate from acetyl-CoA
Step 3 of 3: hydroxymethylglutaryl-CoA reductase (NADPH) (EC 1.1.1.34). Genes: D9756_008372 (A0A8H5FV84)
  (R)-mevalonate + 2 NADP(+) + CoA = (3S)-3-hydroxy-3-methylglutaryl-CoA + 2 NADPH + 2 H(+) [RHEA:15989]
